# Bacterial chemotaxis - Aeromonas bestiarum
KEGG pathway abes02030
Organism: Aeromonas bestiarum (Prokaryotes > Bacteria > other Gammaproteobacteria > Aeromonas)
Derived from the reference map by orthology, which does not show that the pathway is active here.
Class: Cellular Processes > Cell motility

Chemotaxis is the process by which cells sense chemical gradients in their environment and then move towards more favorable conditions. In chemotaxis, events at the receptors control autophosphorylation of the CheA histidine kinase, and the phosphohistidine is the substrate for the response regulator CheY, which catalyzes the transfer of the phosphoryl group to a conserved aspartate. The resulting CheY-P can interact with the switch mechanism in the motor. This interaction causes a change in behavior, such as in direction or speed of rotation of flagella.

[Interactions and regulation (reference wiring, genes placed by orthology)]
* Key: -> activation, -| inhibition, => induced expression, =| repressed expression, --- binding, -+- dissociation, ..> indirect effect, -/- lost interaction, ... state change.
* IU367_12735 [cheA]/IU367_15010 [cheA]/IU367_16535 [cheA] -> cheY/IU367_12725 [cheY]/IU367_16525 [cheY]; IU367_12755 [cheB]/IU367_15005 [cheB]/IU367_16565 [cheB]; IU367_07300 [cheV] group (IU367_07300 [cheV], IU367_16695 [cheV], IU367_17260 [cheV], IU367_19365 [cheV]) (phosphorylation)
* IU367_12755 [cheB]/IU367_15005 [cheB]/IU367_16565 [cheB] -> IU367_13890 [mcp] group (IU367_13890 [mcp], IU367_01750 [mcp], IU367_14500 [mcp], IU367_14625 [mcp], IU367_03380 [mcp], IU367_04145 [mcp], IU367_04550 [mcp], IU367_05425 [mcp], IU367_05475 [mcp], IU367_05825 [mcp], IU367_06045 [mcp], IU367_08550 [mcp], IU367_08705 [mcp], IU367_09715 [mcp], IU367_11145 [mcp], IU367_12360 [mcp], IU367_12740 [mcp], IU367_12765 [mcp], IU367_13340 [mcp], IU367_13960 [mcp], IU367_16240 [mcp], IU367_16520 [mcp], IU367_16540 [mcp], IU367_17120 [mcp], IU367_17830 [mcp], IU367_18680 [mcp], IU367_19480 [mcp], IU367_19955 [mcp], IU367_20040 [mcp], IU367_20610 [mcp], IU367_20680 [mcp], IU367_20810 [mcp], IU367_00180 [mcp]); IU367_03665 [aer] group (IU367_03665 [aer], IU367_05970 [aer], IU367_08360 [aer], IU367_18560 [aer]) (demethylation, inhibition)
* IU367_03665 [aer] group -> the complex of IU367_12745 [cheW] group (IU367_12745 [cheW], IU367_14980 [cheW], IU367_14985 [cheW], IU367_16545 [cheW]) + IU367_12735 [cheA]/IU367_15010 [cheA]/IU367_16535 [cheA]
* IU367_13890 [mcp] group -> the complex of IU367_12745 [cheW] group + IU367_12735 [cheA]/IU367_15010 [cheA]/IU367_16535 [cheA]
* cheY/IU367_12725 [cheY]/IU367_16525 [cheY] ..> the complex of fliN + fliM + fliG
* the complex of fliN + fliM + fliG ..> the complex of pomA/IU367_12980 [motA]/IU367_15000 [motA] + IU367_04800 [motB]/IU367_12985 [motB]/IU367_14995 [motB]
* cheD -> IU367_13890 [mcp] group; IU367_03665 [aer] group
* IU367_07305 [cheR]/IU367_12750 [cheR]/IU367_16555 [cheR] -> IU367_13890 [mcp] group; IU367_03665 [aer] group (methylation, inhibition)
* IU367_15015 [cheZ] -| cheY/IU367_12725 [cheY]/IU367_16525 [cheY] (dephosphorylation)
* IU367_03155 [cheX] -| cheY/IU367_12725 [cheY]/IU367_16525 [cheY] (dephosphorylation)
* fliN -| cheY/IU367_12725 [cheY]/IU367_16525 [cheY] (dephosphorylation)
* Maltose -> malE
* D-Ribose -> rbsB
* D-Galactose -> mglB

[Genes]
* IU367_13890: methyl-accepting chemotaxis protein [K03406]
* IU367_01750: PAS domain S-box protein [K03406]
* IU367_14500: methyl-accepting chemotaxis protein [K03406]
* IU367_14625: methyl-accepting chemotaxis protein [K03406]
* IU367_03380: methyl-accepting chemotaxis protein [K03406]
* IU367_04145: methyl-accepting chemotaxis protein [K03406]
* IU367_04550: methyl-accepting chemotaxis protein [K03406]
* IU367_05425: methyl-accepting chemotaxis protein [K03406]
* IU367_05475: methyl-accepting chemotaxis protein [K03406]
* IU367_05825: methyl-accepting chemotaxis protein [K03406]
* IU367_06045: PAS domain-containing methyl-accepting chemotaxis protein [K03406]
* IU367_08550: PAS domain-containing methyl-accepting chemotaxis protein [K03406]
* IU367_08705: methyl-accepting chemotaxis protein [K03406]
* IU367_09715: cache domain-containing protein [K03406]
* IU367_11145: methyl-accepting chemotaxis protein [K03406]
* IU367_12360: HAMP domain-containing protein [K03406]
* IU367_12740: MCP four helix bundle domain-containing protein [K03406]
* IU367_12765: methyl-accepting chemotaxis protein [K03406]
* IU367_13340: methyl-accepting chemotaxis protein [K03406]
* IU367_13960: methyl-accepting chemotaxis protein [K03406]
* IU367_16240: methyl-accepting chemotaxis protein [K03406]
* IU367_16520: chemotaxis protein [K03406]
* IU367_16540: MCP four helix bundle domain-containing protein [K03406]
* IU367_17120: methyl-accepting chemotaxis protein [K03406]
* IU367_17830: methyl-accepting chemotaxis protein [K03406]
* IU367_18680: cache domain-containing protein [K03406]
* IU367_19480: methyl-accepting chemotaxis protein [K03406]
* IU367_19955: methyl-accepting chemotaxis protein [K03406]
* IU367_20040: methyl-accepting chemotaxis protein [K03406]
* IU367_20610: methyl-accepting chemotaxis protein [K03406]
* IU367_20680: methyl-accepting chemotaxis protein [K03406]
* IU367_20810: methyl-accepting chemotaxis protein [K03406]
* IU367_00180: methyl-accepting chemotaxis protein [K03406]
* IU367_03665: methyl-accepting chemotaxis protein [K03776]
* IU367_05970: methyl-accepting chemotaxis protein [K03776]
* IU367_08360: PAS domain-containing protein [K03776]
* IU367_18560: methyl-accepting chemotaxis protein [K03776]
* malE (IU367_13625): maltose/maltodextrin ABC transporter substrate-binding protein MalE [K10108]
* rbsB (IU367_10705): ribose ABC transporter substrate-binding protein RbsB [K10439]
* mglB (IU367_20695): galactose/glucose ABC transporter substrate-binding protein MglB [K10540]
* IU367_12735: chemotaxis protein CheA [K03407; EC 2.7.13.3]
* IU367_15010: chemotaxis protein CheA [K03407; EC 2.7.13.3]
* IU367_16535: chemotaxis protein CheA [K03407; EC 2.7.13.3]
* IU367_12745: chemotaxis protein CheW [K03408]
* IU367_14980: chemotaxis protein CheW [K03408]
* IU367_14985: chemotaxis protein CheW [K03408]
* IU367_16545: chemotaxis protein CheW [K03408]
* IU367_12725: response regulator [K03413]
* cheY (IU367_15020): chemotaxis response regulator CheY [K03413]
* IU367_16525: response regulator [K03413]
* IU367_15015: protein phosphatase CheZ [K03414]
* IU367_03155: chemotaxis protein CheX [K03409]
* IU367_12755: chemotaxis response regulator protein-glutamate methylesterase [K03412; EC 3.1.1.61, 3.5.1.44]
* IU367_15005: chemotaxis response regulator protein-glutamate methylesterase [K03412; EC 3.1.1.61, 3.5.1.44]
* IU367_16565: chemotaxis response regulator protein-glutamate methylesterase [K03412; EC 3.1.1.61, 3.5.1.44]
* IU367_07300: chemotaxis protein CheV [K03415]
* IU367_16695: chemotaxis protein CheV [K03415]
* IU367_17260: chemotaxis protein CheV [K03415]
* IU367_19365: chemotaxis protein CheV [K03415]
* cheD (IU367_16560): chemoreceptor glutamine deamidase CheD [K03411; EC 3.5.1.44]
* IU367_07305: protein-glutamate O-methyltransferase [K00575; EC 2.1.1.80]
* IU367_12750: protein-glutamate O-methyltransferase CheR [K00575; EC 2.1.1.80]
* IU367_16555: protein-glutamate O-methyltransferase CheR [K00575; EC 2.1.1.80]
* fliG (IU367_15110): flagellar motor switch protein FliG [K02410]
* fliM (IU367_15080): flagellar motor switch protein FliM [K02416]
* fliN (IU367_15075): flagellar motor switch protein FliN [K02417]
* pomA (IU367_04795): flagellar motor protein PomA [K02556]
* IU367_12980: flagellar motor protein [K02556]
* IU367_15000: flagellar motor protein [K02556]
* IU367_04800: flagellar motor protein MotB [K02557]
* IU367_12985: flagellar motor protein MotB [K02557]
* IU367_14995: OmpA family protein [K02557]
